Organism: Gallus gallus

Inferred computationally, by protein orthology, from the curated human pathway; names of forms and residue numbers follow that pathway's proteins.

Steps, following the curated links (steps without a link are placed after those that make their inputs):

Step 1: KAL1 binds HS
Reaction: HS + ANOS1 → KAL1:HS
Location: extracellular region
Where:
  HS = heparan sulfate
  KAL1:HS = complex of HS, ANOS1
References, PMID: 15324302, 20117945, 19696444, 12627230, 16764984, 9730987

Step 2: FGFR1c binds to FGF
Reaction: HS [extracellular region] + 2 FGFR1c [plasma membrane] + 2 FGFR1c-binding FGFs [extracellular region] → FGFR1c homodimer bound to FGF [plasma membrane]
Activators (+): FGF2:TGFBR3:GIPC1 [plasma membrane] | HS [extracellular region] | KAL1:HS [extracellular region]
Inhibited by: FGFR1c:KAL1 [plasma membrane]
Where:
  FGFR1c-binding FGFs = any of FGF1, FGF2(143-288), FGF4(31-206), FGF5-1, FGF8-1, FGF9, FGF20, GalNAc-T178-FGF23(25-251)
  GalNAc-T178-FGF23(25-251): with O-(N-acetylamino)galactosyl-L-threonine at 178
  FGFR1c homodimer bound to FGF = complex of HS, FGFR1c homodimer, 2 FGFR1c-binding FGFs
  FGFR1c homodimer = complex of 2 FGFR1c
  FGFR1c:KAL1 = complex of ANOS1, FGFR1c
  FGF2:TGFBR3:GIPC1 = complex of GIPC1, FGF2:TGFBR3
  FGF2:TGFBR3 = complex of TGFBR3, FGF2(143-288)
References, PMID: 16597617, 1556106, 24216509, 15863029
Leads to: step 3

Step 3: Autocatalytic phosphorylation of FGFR1c
Reaction: 16 ATP [cytosol] + FGFR1c homodimer bound to FGF [plasma membrane] → 16 ADP [cytosol] + Activated FGFR1c homodimer [plasma membrane]
Enzyme or catalyst: FGFR1c homodimer bound to FGF [plasma membrane], protein tyrosine kinase activity (EC 2.7.10.2)
Where:
  Activated FGFR1c homodimer = complex of HS, 2 p-8Y-FGFR1c (FGFR1), 2 FGFR1c-binding FGFs
  p-8Y-FGFR1c (FGFR1): with O4'-phospho-L-tyrosine at 463, O4'-phospho-L-tyrosine at 583, O4'-phospho-L-tyrosine at 585, O4'-phospho-L-tyrosine at 653, O4'-phospho-L-tyrosine at 654, O4'-phospho-L-tyrosine at 730, O4'-phospho-L-tyrosine at 766, O4'-phospho-L-tyrosine at 776
References, PMID: 8622701, 16507368, 11294897, 1379698, 9139660
Leads on, in another pathway, to: Activated FGFR1 binds FRS2; Activated FGFR1 binds PLCG1; Activated FGFR1 binds FLRT1,2,3; Activated FGFR1 binds SHC1; Activated FGFR1 binds FRS3

Members (12): ANOS1, FGF1, FGF2, FGF20, FGF23, FGF4, FGF5, FGF8, FGF9, FGFR1, GIPC1, TGFBR3

Pathway: FGFR1c ligand binding and activation
Reactome R-GGA-190373; GO: fibroblast growth factor receptor signaling pathway (GO:0008543)

Part of: FGFR1 ligand binding and activation

References, PMID: 16597617